Organism: Ascosphaera apis ARSEF 7405. Proteins placed by automatic annotation (unreviewed entries).

Sub-pathway: thiamine diphosphate from thiamine
Step 1 of 1: thiamine diphosphokinase (EC 2.7.6.2). Genes: AAP_06197 (A0A167UYY7)
  thiamine + ATP = thiamine diphosphate + AMP + H(+) [RHEA:11576]

Pathway: thiamine diphosphate biosynthesis (cofactor biosynthesis) in Ascosphaera apis ARSEF 7405.
